Vitamin A metabolism in Staphylococcus pseudintermedius ED99
Subsystem of AGORA2 Staphylococcus pseudintermedius ED99, a genome-scale metabolic model of Staphylococcus pseudintermedius ED99, version 2.01. It holds 4 reactions and 5 genes.

1. Retinol Dehydrogenase (All-Trans), EC 1.1.1.1, 1.1.1.105
   NAD+ + All-trans-Retinol <-> H+ + NADH + All-trans-Retinal  (cytosol)
   Genes: P3U61_RS00570 [WP_014612773.1] or WP_014613263.1

2. Retinol Isomerase (11-Cis), EC 5.2.1.7
   All-trans-Retinol <-> 11-cis-retinol  (cytosol)
   Genes: WP_014614481.1

3. Long-Chain-Alcohol O-Fatty-Acyltransferase, EC 2.3.1.75, 2.3.1.76, 2.3.1.135
   Palmitoyl-CoA (n-C16:0CoA) + 11-cis-retinol <-> 11-Cis-Retinyl-Palmitate + CoA  (cytosol)
   Genes: pta [WP_014614688.1] or SPSE_RS10320

4. Acyl-CoA:retinol O-acyltransferase
   Acyl coenzyme A + All-trans-Retinol <-> Retinyl Ester + CoA + H+  (cytosol)
   Genes: SPSE_RS10320 or pta [WP_014614688.1]

Genes: pta, SPSE_RS10320, P3U61_RS00570, WP_014613263.1, WP_014614481.1